AMP biosynthesis via de novo pathway in Cladophialophora yegresii CBS 114405

Class: Purine metabolism. Proteins placed by automatic annotation (unreviewed entries).

Sub-pathway: AMP from IMP
Step 1 of 2: adenylosuccinate synthase (EC 6.3.4.4). Genes: A1O7_06008 (W9W243)
  IMP + L-aspartate + GTP = N(6)-(1,2-dicarboxyethyl)-AMP + GDP + phosphate + 2 H(+) [RHEA:15753]
Step 2 of 2: adenylosuccinate lyase (EC 4.3.2.2). Genes: A1O7_00470 (W9X0W1)
  (2S)-2-[5-amino-1-(5-phospho-beta-D-ribosyl)imidazole-4-carboxamido]succinate = 5-amino-1-(5-phospho-beta-D-ribosyl)imidazole-4-carboxamide + fumarate [RHEA:23920]
  N(6)-(1,2-dicarboxyethyl)-AMP = fumarate + AMP [RHEA:16853]
